Organism: Davidia involucrata
Source: MapMan bin assignment (PLAZA 5.0)

Genes assigned to this bin (2):
- Dinv09685
- Dinv12245

MapMan bin: Protein biosynthesis > mRNA quality control > NGD No-Go Decay > Ribosome-associated Quality Control (RQC) complex > E3 ubiquitin ligase component LTN1
Identifier: 17.3.3.2.1
Parent bin: Protein biosynthesis > mRNA quality control > NGD No-Go Decay > Ribosome-associated Quality Control (RQC) complex
